L-valine biosynthesis in Brevundimonas abyssalis TAR-001

Class: Amino-acid biosynthesis. Proteins placed by automatic annotation (unreviewed entries).

Sub-pathway: L-valine from pyruvate
Step 1 of 4: acetolactate synthase (EC 2.2.1.6). Genes: MBEBAB_0007 (A0A8E0KL76)
  2 pyruvate + H(+) = (2S)-2-acetolactate + CO2 [RHEA:25249]
Step 2 of 4: ketol-acid reductoisomerase (NADP(+)) (EC 1.1.1.86); ketol-acid reductoisomerase [NAD(P)(+)] (EC 1.1.1.383). Genes: ilvC (MBEBAB_0008, A0A8E0KGL2), ilvC (MBEBAB_0635, A0A8E0KJI7)
  (2R)-2,3-dihydroxy-3-methylbutanoate + NADP(+) = (2S)-2-acetolactate + NADPH + H(+) [RHEA:22068]
  (2R,3R)-2,3-dihydroxy-3-methylpentanoate + NADP(+) = (S)-2-ethyl-2-hydroxy-3-oxobutanoate + NADPH + H(+) [RHEA:13493]
Step 4 of 4: branched-chain-amino-acid transaminase (EC 2.6.1.42). Genes: ilvE (MBEBAB_1056, A0A8E0KIG6)
  L-leucine + 2-oxoglutarate = 4-methyl-2-oxopentanoate + L-glutamate [RHEA:18321]
  L-valine + 2-oxoglutarate = 3-methyl-2-oxobutanoate + L-glutamate [RHEA:24813]
  L-isoleucine + 2-oxoglutarate = (S)-3-methyl-2-oxopentanoate + L-glutamate [RHEA:24801]
Step 4 of 4: branched-chain-amino-acid transaminase (EC 2.6.1.42). Genes: ilvE (MBEBAB_0004, A0A8E0KII6)
  L-valine + 2-oxoglutarate = 3-methyl-2-oxobutanoate + L-glutamate [RHEA:24813]
  L-leucine + 2-oxoglutarate = 4-methyl-2-oxopentanoate + L-glutamate [RHEA:18321]
  L-isoleucine + 2-oxoglutarate = (S)-3-methyl-2-oxopentanoate + L-glutamate [RHEA:24801]
